MapMan bin: Cell division > DNA replication > preinitiation > DNA topoisomerase (TOP1)
Species: Manihot esculenta
Database: MapMan bin assignment (MapMan store resource 540)
Identifier: 13.1.1.5
Parent bin: Cell division > DNA replication > preinitiation

Genes assigned to this bin (2):
- LOC110611408 (DNA topoisomerase 1 alpha)
- LOC110601738 (DNA topoisomerase 1 alpha)
